Organism: Rattus rattus
Source: Rat Genome Database Pathway Ontology annotations
Evidence codes: ISO sequence orthology

Genes annotated directly: ISO from SMPDB (19):
- Alox12 (arachidonate 12-lipoxygenase, 12S type)
- Alox12b (arachidonate 12-lipoxygenase, 12R type)
- Alox15b (arachidonate 15-lipoxygenase type B)
- Alox5 (arachidonate 5-lipoxygenase)
- Ephx2 (epoxide hydrolase 2)
- Ggt1 (gamma-glutamyltransferase 1)
- Gpx1 (glutathione peroxidase 1)
- LOC116890905 (cytochrome P450 2E1)
- LOC116896241 (cytochrome P450 2U1)
- Lta4h (leukotriene A4 hydrolase)
- Ltc4s (leukotriene C4 synthase)
- Pla2g2a (phospholipase A2 group IIA)
- Prxl2b (peroxiredoxin like 2B)
- Ptgds (prostaglandin D2 synthase)
- Ptges (prostaglandin E synthase)
- Ptgis (prostaglandin I2 synthase)
- Ptgs1 (prostaglandin-endoperoxide synthase 1)
- Ptgs2 (prostaglandin-endoperoxide synthase 2)
- Tbxas1 (thromboxane A synthase 1)

Pathway: indometacin pharmacodynamics pathway
The pathway of indometacin-target interaction and of the biochemical or physiological responses to drug. Indometacin is an inhibitor of cyclooxygenase enzymes and commonly used to reduce fever, pain and swelling in a wide range of conditions. Genetic variations can cause differences in the response of the organism to the drug.
Identifier: PW:0002315
Parent terms: is a indometacin drug pathway
